Organism: Mus musculus (translated from human by orthology)
Modification: phosphorylation
Evidence: text mining, prediction, high-throughput screens or automatic expansion of pathway diagrams; not curated as such by hand; the effect may be indirect

Proteins and sites reported downstream:
Atxn10: Ser77 [RLIMS-P; PMID 25666058]
Camkk1: Thr108 [PhosphoNetworks]
Cbl: Ser617 [PhosphoNetworks]
Dapk2: Ser299 [PhosphoNetworks]
Gsk3b: Ser9 [REACH; PMID 33680959]
H2ac21: Ser123 [REACH, RLIMS-P, Sparser; PMID 27389782, 31982864]
H2ax: Ser122 [REACH, RLIMS-P, Sparser; PMID 27389782, 31982864]
H3-3a; H3-3b: Ser32 [RLIMS-P; PMID 28137420]; Thr119 [PhosphoNetworks]
H3c1; H3c8; H3c10; H3c11: Thr119 [PhosphoNetworks]
H3c2; H3c3; H3c4; H3c6; H3c7; H3c13; H3c14; H3c15: Thr119 [PhosphoNetworks]
Incenp: Ser91 [PhosphoNetworks]; Ser94 [PhosphoNetworks]; Thr208 [RLIMS-P; PMID 26460953]; Thr388 [REACH; PMID 26460953]; Thr412 [REACH; PMID 26460953]
Mdm4: Thr365 [PhosphoNetworks]
Mecp2: Ser421 [REACH, Reactome, Sparser; PMID 25420914]; Ser424 [REACH, Reactome, Sparser; PMID 25420914]
Mis18bp1: Ser134 [PhosphoNetworks]
Myc: Ser67 [REACH, Sparser; PMID 32049046]
Myl2: Tyr118 [RLIMS-P; PMID 25412762]
Per1: Ser978 [PhosphoNetworks]
Phb2: Ser291 [PhosphoNetworks]
Ppp1r13l: Ser84 [PhosphoNetworks]; Ser119 [PhosphoNetworks]; Ser187 [PhosphoNetworks]; Ser331 [PhosphoNetworks]; Ser526 [PhosphoNetworks]
Prkaca: Ser140 [PhosphoNetworks]; Ser339 [PhosphoNetworks]
Racgap1: Thr602 [PhosphoNetworks]
Rpa1: Ser393 [PhosphoNetworks]
Sox10: Ser45 [PhosphoNetworks]
Stmn1: Ser16 [NCI-PID; PMID 16537398, 17199039]
Ulk1: Ser555 [Sparser; PMID 32990233]
Vim: Ser412 [PhosphoNetworks]
Zyx: Ser170 [PhosphoNetworks]

Upstream protein: Aurkb
Protein name: Aurora kinase B